A KEGG organism pathway
Organism: Aeromicrobium senzhongii (Prokaryotes > Bacteria > Actinomycetota > Aeromicrobium)
The steps and any description are KEGG's general ones. This genome's genes are matched to them by orthology.

Genes
  H9L21_02275: DNA-directed RNA polymerase subunit beta [K03043; EC 2.7.7.6]
  H9L21_02280: DNA-directed RNA polymerase subunit beta' [K03046; EC 2.7.7.6]
  H9L21_02515: DNA-directed RNA polymerase subunit alpha [K03040; EC 2.7.7.6]
  H9L21_07095: DNA-directed RNA polymerase subunit omega [K03060; EC 2.7.7.6]

The pathway described above: RNA polymerase - Aeromicrobium senzhongii
KEGG pathway asez03020
Class: Genetic Information Processing > Transcription
